Organism: Streptomyces asoensis. Proteins placed by automatic annotation (unreviewed entries).

Sub-pathway: pyridoxal 5'-phosphate from pyridoxine 5'-phosphate
Step 1 of 1: pyridoxal 5'-phosphate synthase (EC 1.4.3.5). Genes: pdxH (G9272_20585, A0A6M4X298)
  pyridoxine 5'-phosphate + O2 = pyridoxal 5'-phosphate + H2O2 [RHEA:15149]
  pyridoxamine 5'-phosphate + O2 + H2O = pyridoxal 5'-phosphate + H2O2 + NH4(+) [RHEA:15817]

Pathway: pyridoxal 5'-phosphate salvage (cofactor metabolism) in Streptomyces asoensis.
